Pathway: Carbohydrate digestion and absorption - Equus caballus (horse)
KEGG pathway ecb04973
Organism: Equus caballus (horse) (Eukaryotes > Animals > Mammals > Perissodactyla)
Genes are placed on KEGG's reference pathway by orthology. The organism may not use every step.
Class: Organismal Systems > Digestive system

Dietary carbohydrate in humans and omnivorous animals is a major nutrient. The carbohydrates that we ingest vary from the lactose in milk to complex carbohydrates. These carbohydrates are digested to monosaccharides, mostly glucose, galactose and fructose, prior to absorption in the small intestine. Glucose and galactose are initially transported into the enterocyte by SGLT1 located in the apical brush border membrane and then exit through the basolateral membrane by either GLUT2 or exocytosis. In a new model of intestinal glucose absorption, transport by SGLT1 induces rapid insertion and activation of GLUT2 in the brush border membrane by a PKC betaII-dependent mechanism. Moreover, trafficking of apical GLUT2 is rapidly up-regulated by glucose and artificial sweeteners, which act through T1R2 + T1R3/alpha-gustducin to activate PLC-beta2 and PKC-beta II. Fructose is transported separately by the brush border GLUT5 and then released out of the enterocyte into the blood by GLUT2.

## Interactions and regulation (reference wiring, genes placed by orthology)
  Key: -> activation, -| inhibition, => induced expression, =| repressed expression, --- binding, -+- dissociation, ..> indirect effect, -/- lost interaction, ... state change.
  D-Fructose -> PIK3R3 group (PIK3R3, PIK3R1, PIK3R2, PIK3CD, PIK3CA, PIK3CB)
  PIK3R3 group -> Phosphatidylinositol-3,4,5-trisphosphate
  Phosphatidylinositol-3,4,5-trisphosphate -> AKT2/AKT3/AKT1
  AKT2/AKT3/AKT1 -> SLC2A5 (indirect effect)
  the complex of TAS1R2/111771737 [TAS1R2]/111772302 [TAS1R2] + TAS1R3 -> GNAT3
  GNAT3 -> PLCB2 group (PLCB2, PLCB1, PLCB3, PLCB4)
  PLCB2 group -> Diacylglycerol
  Diacylglycerol -> PRKCB
  PRKCB -> SLC2A2 (indirect effect)

## Genes
  100049851: pancreatic alpha-amylase [K01176; EC 3.2.1.1]
  100051073: pancreatic alpha-amylase [K01176; EC 3.2.1.1]
  LCT (100055369): lactase-phlorizin hydrolase [K01229; EC 3.2.1.108, 3.2.1.62]
  MGAM (100064486): maltase-glucoamylase, intestinal isoform X2 [K12047; EC 3.2.1.20, 3.2.1.3]
  MGAM2 (100065270): putative maltase-glucoamylase-like protein FLJ16351 [K12047; EC 3.2.1.20, 3.2.1.3]
  SI (100063242): sucrase-isomaltase, intestinal [K01203; EC 3.2.1.48, 3.2.1.10]
  SLC5A1 (100033952): sodium/glucose cotransporter 1 [K14158]
  100052724: sodium/glucose cotransporter 1 isoform X6 [K14158]
  ATP1A3 (100069796): sodium/potassium-transporting ATPase subunit alpha-3 isoform X1 [K01539; EC 7.2.2.13]
  ATP1A2 (100058251): sodium/potassium-transporting ATPase subunit alpha-2 [K01539; EC 7.2.2.13]
  ATP1A4 (100058301): sodium/potassium-transporting ATPase subunit alpha-4 isoform X1 [K01539; EC 7.2.2.13]
  ATP1A1 (100034139): sodium/potassium-transporting ATPase subunit alpha-1 precursor [K01539; EC 7.2.2.13]
  ATP1B3 (100062895): sodium/potassium-transporting ATPase subunit beta-3 [K01540]
  ATP1B1 (100033968): sodium/potassium-transporting ATPase subunit beta-1 [K01540]
  ATP1B4 (100055231): protein ATP1B4 isoform X1 [K01540]
  ATP1B2 (100073014): sodium/potassium-transporting ATPase subunit beta-2 isoform X1 [K01540]
  FXYD2 (100629801): sodium/potassium-transporting ATPase subunit gamma isoform X1 [K01538]
  SLC2A2 (100033974): solute carrier family 2, facilitated glucose transporter member 2 [K07593]
  HK3 (100068725): hexokinase-3 isoform X1 [K00844; EC 2.7.1.1]
  HK2 (100009677): hexokinase-2 [K00844; EC 2.7.1.1]
  HK1 (100072687): hexokinase-1 isoform X2 [K00844; EC 2.7.1.1]
  HKDC1 (100072686): putative hexokinase HKDC1 [K00844; EC 2.7.1.1]
  SLC37A4 (100063238): glucose-6-phosphate exchanger SLC37A4 isoform X1 [K08171]
  G6PC1 (100052233): glucose-6-phosphatase [K01084; EC 3.1.3.9]
  G6PC2 (100062750): glucose-6-phosphatase 2 [K01084; EC 3.1.3.9]
  G6PC3 (100064862): glucose-6-phosphatase 3 isoform X1 [K01084; EC 3.1.3.9]
  SLC2A5 (100033971): solute carrier family 2, facilitated glucose transporter member 5 [K08143]
  PIK3R3 (100052122): phosphatidylinositol 3-kinase regulatory subunit gamma isoform X1 [K02649]
  PIK3R1 (100050227): phosphatidylinositol 3-kinase regulatory subunit alpha isoform X3 [K02649]
  PIK3R2 (100146348): phosphatidylinositol 3-kinase regulatory subunit beta [K02649]
  PIK3CD (100051623): phosphatidylinositol 4,5-bisphosphate 3-kinase catalytic subunit delta isoform isoform X1 [K00922; EC 2.7.1.153]
  PIK3CA (100058141): phosphatidylinositol 4,5-bisphosphate 3-kinase catalytic subunit alpha isoform isoform X1 [K00922; EC 2.7.1.153]
  PIK3CB (100051753): phosphatidylinositol 4,5-bisphosphate 3-kinase catalytic subunit beta isoform [K00922; EC 2.7.1.153]
  AKT2 (100064671): RAC-beta serine/threonine-protein kinase [K04456; EC 2.7.11.1]
  AKT3 (100054961): RAC-gamma serine/threonine-protein kinase isoform X1 [K04456; EC 2.7.11.1]
  AKT1 (100061130): RAC-alpha serine/threonine-protein kinase isoform X1 [K04456; EC 2.7.11.1]
  CACNA1D (100051186): voltage-dependent L-type calcium channel subunit alpha-1D isoform X1 [K04851]
  PRKCB (100069215): protein kinase C beta type isoform X1 [K19662; EC 2.7.11.13]
  TAS1R2 (100913083): taste receptor type 1 member 2 [K04625]
  111771737: taste receptor type 1 member 2-like [K04625]
  111772302: taste receptor type 1 member 2-like [K04625]
  TAS1R2 (111772434): taste receptor type 1 member 2 [K04625]
  TAS1R3 (100065915): taste receptor type 1 member 3 [K04626]
  GNAT3 (100049917): guanine nucleotide-binding protein G(t) subunit alpha-3 [K19729]
  PLCB2 (100057315): 1-phosphatidylinositol 4,5-bisphosphate phosphodiesterase beta-2 isoform X1 [K05858; EC 3.1.4.11]
  PLCB1 (100051558): 1-phosphatidylinositol 4,5-bisphosphate phosphodiesterase beta-1 isoform X1 [K05858; EC 3.1.4.11]
  PLCB3 (100055407): 1-phosphatidylinositol 4,5-bisphosphate phosphodiesterase beta-3 [K05858; EC 3.1.4.11]
  PLCB4 (100051485): 1-phosphatidylinositol 4,5-bisphosphate phosphodiesterase beta-4 isoform X1 [K05858; EC 3.1.4.11]

## Compounds on the reference map, across all species
CO2; D-Glucose; Acetate; Calcium cation; Sucrose; D-Glucose 6-phosphate; D-Fructose; D-Galactose; Propanoate; Diacylglycerol; Maltose; Potassium cation; Lactose; Butanoic acid; Hydrogen; Starch; Xylan; Pectin; Cellulose; Sodium cation; Fructan; Maltotriose; Limit dextrin; Phosphatidylinositol-3,4,5-trisphosphate; Gum arabic; Saccharin sodium anhydrous; Sucralose

## Related pathways
  Tight junction; Taste transduction; Salivary secretion; Pancreatic secretion

## References
  Drozdowski LA and Thomson AB. Intestinal sugar transport. World J Gastroenterol 12:1657-70 (2006) doi:10.3748/wjg.v12.i11.1657
  Wright EM et al. Intestinal absorption in health and disease--sugars. Best Pract Res Clin Gastroenterol 17:943-56 (2003) doi:10.1016/S1521-6918(03)00107-0
  Kellett GL et al. Sugar absorption in the intestine: the role of GLUT2. Annu Rev Nutr 28:35-54 (2008) doi:10.1146/annurev.nutr.28.061807.155518
  Mace OJ et al. An energy supply network of nutrient absorption coordinated by calcium and T1R taste receptors in rat small intestine. J Physiol 587:195-210 (2009) doi:10.1113/jphysiol.2008.159616
  Kellett GL and Brot-Laroche E. Apical GLUT2: a major pathway of intestinal sugar absorption. Diabetes 54:3056-62 (2005) doi:10.2337/diabetes.54.10.3056
  Goodman BE. Insights into digestion and absorption of major nutrients in humans. Adv Physiol Educ 34:44-53 (2010) doi:10.1152/advan.00094.2009
  Wright EM et al. Active sugar transport in health and disease. J Intern Med 261:32-43 (2007) doi:10.1111/j.1365-2796.2006.01746.x
  Santer R et al. Intestinal glucose transport: evidence for a membrane traffic-based pathway in humans. Gastroenterology 124:34-9 (2003) doi:10.1053/gast.2003.50009
  Stumpel F et al. Normal kinetics of intestinal glucose absorption in the absence of GLUT2: evidence for a transport pathway requiring glucose phosphorylation and transfer into the endoplasmic reticulum. Proc Natl Acad Sci U S A 98:11330-5 (2001) doi:10.1073/pnas.211357698
  Wright EM et al. Surprising versatility of Na+-glucose cotransporters: SLC5. Physiology (Bethesda) 19:370-6 (2004) doi:10.1152/physiol.00026.2004
  Uldry M and Thorens B. The SLC2 family of facilitated hexose and polyol transporters. Pflugers Arch 447:480-9 (2004) doi:10.1007/s00424-003-1085-0
  Van Beers EH et al. Intestinal brush border glycohydrolases: structure, function, and development. Crit Rev Biochem Mol Biol 30:197-262 (1995) PMID:7555019
  Marsh MN. Digestive-absorptive functions of the enterocyte. Ann R Coll Surg Engl 48:356-68 (1971) PMID:5089892
  Guarner F and Malagelada JR. Gut flora in health and disease. Lancet 361:512-9 (2003) doi:10.1016/S0140-6736(03)12489-0
  Topping DL and Clifton PM. Short-chain fatty acids and human colonic function: roles of resistant starch and nonstarch polysaccharides. Physiol Rev 81:1031-64 (2001) doi:10.1152/physrev.2001.81.3.1031
